MapMan bin: Protein modification > targeting peptide maturation > endomembrane system > site-1 protease (S1P)
Species: Oryza brachyantha
Database: MapMan bin assignment (PLAZA 5.0)
Identifier: 18.11.1.2
Parent bin: Protein modification > targeting peptide maturation > endomembrane system

Genes assigned to this bin (1):
- OB06G13940
